Methylamine degradation in Lipingzhangella halophila

Class: One-carbon metabolism. Proteins placed by automatic annotation (unreviewed entries).

Other members. Genes: F4561_001845 (A0A7W7RFP2), F4561_005983 (A0A7W7RN81)
